# Carbon fixation in photosynthetic organisms - Thermus antranikianii
KEGG pathway tant00710
Organism: Thermus antranikianii (Prokaryotes > Bacteria > Deinococcota > Thermus)
Genes are placed on KEGG's reference pathway by orthology. The organism may not use every step.
Class: Metabolism > Energy metabolism

[Reductive pentose phosphate cycle (Calvin cycle) (module M00165, complete in this genome)]
1) CO2 + D-Ribulose 1,5-bisphosphate => 3-Phospho-D-glycerate. D-Ribulose 1,5-bisphosphate + CO2 + H2O <=> 2 3-Phospho-D-glycerate (R00024, EC 4.1.1.39). Catalysed by ribulose-bisphosphate carboxylase large chain: KNN15_01510; ribulose-bisphosphate carboxylase small chain: KNN15_01505.
2) 3-Phospho-D-glycerate => 3-Phospho-D-glyceroyl phosphate. ATP + 3-Phospho-D-glycerate <=> ADP + 3-Phospho-D-glyceroyl phosphate (R01512, EC 2.7.2.3). Catalysed by phosphoglycerate kinase: KNN15_11590.
3) 3-Phospho-D-glyceroyl phosphate => D-Glyceraldehyde 3-phosphate. D-Glyceraldehyde 3-phosphate + Orthophosphate + NAD+ <=> 3-Phospho-D-glyceroyl phosphate + NADH + H+ (R01061, EC 1.2.1.12). Catalysed by glyceraldehyde 3-phosphate dehydrogenase (phosphorylating): gap (KNN15_11595).
4) D-Glyceraldehyde 3-phosphate <=> Glycerone phosphate (R01015, EC 5.3.1.1). Catalysed by triosephosphate isomerase (TIM): tpiA (KNN15_11585).
5) D-Glyceraldehyde 3-phosphate + Glycerone phosphate => D-Fructose 1,6-bisphosphate. D-Fructose 1,6-bisphosphate <=> Glycerone phosphate + D-Glyceraldehyde 3-phosphate (R01068, EC 4.1.2.13). Catalysed by fructose-bisphosphate aldolase, class II: fba (KNN15_01485), KNN15_01550.
6) D-Fructose 1,6-bisphosphate => D-Fructose 6-phosphate. D-Fructose 1,6-bisphosphate + H2O <=> D-Fructose 6-phosphate + Orthophosphate (R00762, EC 3.1.3.11). Catalysed by fructose-1,6-bisphosphatase II: glpX (KNN15_00905), glpX (KNN15_01515).
7) D-Fructose 6-phosphate + D-Glyceraldehyde 3-phosphate <=> D-Erythrose 4-phosphate + D-Xylulose 5-phosphate (R01067, EC 2.2.1.1). Catalysed by transketolase: tkt (KNN15_01560).
8) D-Erythrose 4-phosphate + Glycerone phosphate => Sedoheptulose 1,7-bisphosphate. Sedoheptulose 1,7-bisphosphate <=> Glycerone phosphate + D-Erythrose 4-phosphate (R01829, EC 4.1.2.13). Catalysed by fructose-bisphosphate aldolase, class II: fba, KNN15_01550.
9) From the product of step 7: D-Erythrose 4-phosphate + D-Fructose 6-phosphate => Sedoheptulose 7-phosphate + D-Glyceraldehyde 3-phosphate. Sedoheptulose 7-phosphate + D-Glyceraldehyde 3-phosphate <=> D-Erythrose 4-phosphate + D-Fructose 6-phosphate (R08575, EC 2.2.1.2). Catalysed by transaldolase: fsa (KNN15_12780).
10) From the product of step 8: Sedoheptulose 1,7-bisphosphate => Sedoheptulose 7-phosphate. Reaction R01845. No gene is listed for this step.
11) Sedoheptulose 7-phosphate + D-Glyceraldehyde 3-phosphate <=> D-Ribose 5-phosphate + D-Xylulose 5-phosphate (R01641, EC 2.2.1.1). Catalysed by transketolase: tkt.
12) D-Ribose 5-phosphate <=> D-Ribulose 5-phosphate (R01056, EC 5.3.1.6). Catalysed by ribose 5-phosphate isomerase A: rpiA (KNN15_00505).
13) From the product of step 11: D-Xylulose 5-phosphate => D-Ribulose 5-phosphate. D-Ribulose 5-phosphate <=> D-Xylulose 5-phosphate (R01529, EC 5.1.3.1). Catalysed by ribulose-phosphate 3-epimerase: KNN15_01490.
14) D-Ribulose 5-phosphate => D-Ribulose 1,5-bisphosphate. ATP + D-Ribulose 5-phosphate <=> ADP + D-Ribulose 1,5-bisphosphate (R01523, EC 2.7.1.19). Catalysed by phosphoribulokinase: KNN15_01495.

[CAM (Crassulacean acid metabolism), dark (module M00168, complete in this genome)]
1) Phosphoenolpyruvate + CO2 => Oxaloacetate. Orthophosphate + Oxaloacetate <=> H2O + Phosphoenolpyruvate + CO2 (R00345, EC 4.1.1.31). Catalysed by phosphoenolpyruvate carboxylase: KNN15_11710.
2) Oxaloacetate => (S)-Malate. (S)-Malate + NAD+ <=> Oxaloacetate + NADH + H+ (R00342, EC 1.1.1.37). Catalysed by malate dehydrogenase: KNN15_08515.

[Further reactions]
- Pyruvate => Phosphoenolpyruvate. ATP + Pyruvate + Orthophosphate <=> AMP + Phosphoenolpyruvate + Diphosphate (R00206, EC 2.7.9.1). Catalysed by pyruvate, orthophosphate dikinase: ppdK (KNN15_10355).
- Oxaloacetate => Phosphoenolpyruvate. ATP + Oxaloacetate <=> ADP + Phosphoenolpyruvate + CO2 (R00341, EC 4.1.1.49). Catalysed by phosphoenolpyruvate carboxykinase (ATP): pckA (KNN15_04580).

[Compounds on the reference map, across all species]
H2O; CO2; Pyruvate; Oxaloacetate; L-Alanine; L-Aspartate; Phosphoenolpyruvate; D-Fructose 6-phosphate; Glycerone phosphate; D-Ribose 5-phosphate; D-Glyceraldehyde 3-phosphate; (S)-Malate; 3-Phospho-D-glycerate; D-Ribulose 5-phosphate; D-Xylulose 5-phosphate; 3-Phospho-D-glyceroyl phosphate; D-Erythrose 4-phosphate; D-Fructose 1,6-bisphosphate; Sedoheptulose 1,7-bisphosphate; D-Ribulose 1,5-bisphosphate; Sedoheptulose 7-phosphate

[Modules complete in this genome]
- CAM (Crassulacean acid metabolism), dark (M00168)
- Reductive pentose phosphate cycle (Calvin cycle) (M00165)

[Related pathways]
- Glycolysis / Gluconeogenesis; Phenylalanine, tyrosine and tryptophan biosynthesis; Glyoxylate and dicarboxylate metabolism; Other carbon fixation pathways
